Protein lipoylation via exogenous pathway in Clostridium senegalense

Class: Protein modification. Proteins placed by automatic annotation (unreviewed entries).

Sub-pathway: protein N(6)-(lipoyl)lysine from lipoate
Step 1 of 2: lipoate--protein ligase (EC 6.3.1.20). Genes: G3M99_13965 (A0A6M0H6H6), G3M99_15005 (A0A6M0H7V8)
  L-lysyl-[lipoyl-carrier protein] + (R)-lipoate + ATP = N(6)-[(R)-lipoyl]-L-lysyl-[lipoyl-carrier protein] + AMP + diphosphate + H(+) [RHEA:49288]
